Organism: Solanum tuberosum
Source: MapMan bin assignment (Mercator4 v7, UniTato)

Genes assigned to this bin (1):
- Soltu.DM.08G016980

MapMan bin: Chromatin organisation > post-translational histone modification > histone acetylation > PEAT regulatory complexes > regulatory protein *(EPCR1)
Identifier: 11.3.2.7.2
Parent bin: Chromatin organisation > post-translational histone modification > histone acetylation > PEAT regulatory complexes
